Carbohydrate-active enzymes of one genome, by CAZy family (locus or protein name [GenBank protein]).
Glycoside Hydrolases (GH) in 13 proteins; GlycosylTransferases (GT) in 27 proteins; Carbohydrate Esterases (CE) in 3 proteins; Carbohydrate-Binding Modules (CBM) in 5 proteins

GH3 (1): K5I23_08880 [UOX64137.1]
GH13 (2): K5I23_08540 [UOX67238.1]; K5I23_01275 [UOX65904.1]
GH23 (1): K5I23_11550 [UOX64629.1]
GH25 (5): K5I23_03010 [UOX66224.1]; K5I23_05655 [UOX66711.1]; K5I23_16095 [UOX65478.1]; K5I23_14045 [UOX65095.1]; K5I23_08520 [UOX67235.1]
GH77 (1): K5I23_07315 (MalQ) [UOX67290.1]
GT2 (14): K5I23_08070 [UOX67151.1]; K5I23_01115 [UOX65874.1]; K5I23_00990 [UOX65849.1]; K5I23_01065 [UOX65864.1]; K5I23_14305 [UOX65140.1]; K5I23_07140 [UOX66988.1]; K5I23_07135 [UOX66987.1]; K5I23_01070 [UOX65865.1]; K5I23_04020 [UOX66410.1]; K5I23_03995 [UOX67269.1]; K5I23_07085 [UOX66978.1]; K5I23_03965 [UOX66400.1]; K5I23_04005 [UOX66407.1]; K5I23_03970 [UOX66401.1]
GT2+GT2 (1): K5I23_07105 [UOX66982.1]
GT4 (2): K5I23_15005 (fragment) [UOX65275.1]; K5I23_07065 [UOX66974.1]
GT5 (1): K5I23_10390 (GlgA) [UOX64415.1]
GT8 (1): K5I23_01050 [UOX65861.1]
GT28 (1): K5I23_11795 (MurG) [UOX64675.1]
GT35 (2): K5I23_08545 [UOX67239.1]; K5I23_07320 [UOX67015.1]
GT51 (1): K5I23_02020 [UOX66040.1]
GT84+GH189+GH94 (1): K5I23_15450 [UOX65361.1]
GT119 (2): K5I23_11790 (FtsW) [UOX64674.1]; K5I23_08995 [UOX64158.1]
GT122 (1): K5I23_17255 [UOX67387.1]
CE4 (2): K5I23_13250 [UOX64946.1]; K5I23_06915 [UOX66946.1]
CE9 (1): K5I23_06285 (NagA) [UOX66831.1]
CBM48+GH13 (1): K5I23_10375 (GlgB) [UOX64412.1]
CBM50 (4): K5I23_09995 [UOX64338.1]; K5I23_08160 [UOX67169.1]; K5I23_03530 [UOX66319.1]; K5I23_01825 [UOX66004.1]

This is Anaerotruncus colihominis VE303-02.